EIF5A hypusination in Coptotermes formosanus

Class: Protein modification. Proteins placed by automatic annotation (unreviewed entries).

Member: deoxyhypusine monooxygenase (EC 1.14.99.29). Genes: Cfor_06035 (A0A6L2QET4)
  [eIF5A protein]-deoxyhypusine + AH2 + O2 = [eIF5A protein]-hypusine + A + H2O [RHEA:14101]
